MapMan bin: Photosynthesis > photophosphorylation > photosystem I > assembly and maintenance > assembly factor (Y3IP1)
Species: Triticum aestivum
Database: MapMan bin assignment (PLAZA 5.0)
Identifier: 1.1.4.3.6
Parent bin: Photosynthesis > photophosphorylation > photosystem I > assembly and maintenance

Genes assigned to this bin (3):
- LOC123062302 (protein CHLOROPLAST ENHANCING STRESS TOLERANCE, chloroplastic)
- LOC123071073 (protein CHLOROPLAST ENHANCING STRESS TOLERANCE, chloroplastic)
- LOC123079437 (protein CHLOROPLAST ENHANCING STRESS TOLERANCE, chloroplastic)
